Riboflavin biosynthesis in Pricia antarctica

Class: Cofactor biosynthesis. Proteins placed by automatic annotation (unreviewed entries).

Sub-pathway: 2-hydroxy-3-oxobutyl phosphate from D-ribulose 5-phosphate
Step 1 of 1: 3,4-dihydroxy-2-butanone-4-phosphate synthase (EC 4.1.99.12). Genes: ribB (SAMN05421636_106190, A0A1G7EHQ3)
  D-ribulose 5-phosphate = (2S)-2-hydroxy-3-oxobutyl phosphate + formate + H(+) [RHEA:18457]

Sub-pathway: 5-amino-6-(D-ribitylamino)uracil from GTP
Step 2 of 4: diaminohydroxyphosphoribosylaminopyrimidine deaminase (EC 3.5.4.26); 5-amino-6-(5-phosphoribosylamino)uracil reductase (EC 1.1.1.193). Genes: SAMN05421636_106344 (A0A1G7EW77)
  2,5-diamino-6-hydroxy-4-(5-phosphoribosylamino)-pyrimidine + H2O + H(+) = 5-amino-6-(5-phospho-D-ribosylamino)uracil + NH4(+) [RHEA:21868]
  5-amino-6-(5-phospho-D-ribitylamino)uracil + NADP(+) = 5-amino-6-(5-phospho-D-ribosylamino)uracil + NADPH + H(+) [RHEA:17845]

Sub-pathway: riboflavin from 2-hydroxy-3-oxobutyl phosphate and 5-amino-6-(D-ribitylamino)uracil
Step 1 of 2: 6,7-dimethyl-8-ribityllumazine synthase (EC 2.5.1.78). Genes: ribH (SAMN05421636_10663, A0A1G7E7L5)
  (2S)-2-hydroxy-3-oxobutyl phosphate + 5-amino-6-(D-ribitylamino)uracil = 6,7-dimethyl-8-(1-D-ribityl)lumazine + phosphate + 2 H2O + H(+) [RHEA:26152]
